A KEGG organism pathway
Organism: Clostridium pasteurianum DSM 525 = ATCC 6013 (Prokaryotes > Bacteria > Clostridia > Clostridium)
Projected from a reference pathway through KEGG orthologs, so not all of it need apply to this organism.

## Reactions
L-Selenocysteine => L-Alanine + Hydrogen selenide. L-Selenocysteine + Reduced acceptor <=> Hydrogen selenide + L-Alanine + Acceptor (R03599, EC 4.4.1.16). Catalysed by cysteine desulfurase / selenocysteine lyase: csd3 (CLPA_c38360).
Hydrogen selenide => Selenophosphoric acid. ATP + Hydrogen selenide + H2O <=> AMP + Selenophosphoric acid + Orthophosphate (R03595, EC 2.7.9.3). Catalysed by selenide, water dikinase: selD (CLPA_c03100).
Selenate => Adenylyl selenate. ATP + Selenate <=> Diphosphate + Adenylyl selenate (R04929, EC 2.7.7.4). Catalysed by bifunctional enzyme CysN/CysC: cysNC (CLPA_c35200); sulfate adenylyltransferase subunit 2: cysD (CLPA_c35210).
L-Selenocysteine => L-Selenocystathionine. O-Phosphorylhomoserine + L-Selenocysteine <=> L-Selenocystathionine + Orthophosphate (R04944, EC 2.5.1.48). Catalysed by cystathionine gamma-synthase: metC4 (CLPA_c26360).
L-Selenocystathionine => Selenohomocysteine. L-Selenocystathionine + H2O <=> Selenohomocysteine + Ammonia + Pyruvate (R04941, EC 4.4.1.13). Catalysed by cysteine-S-conjugate beta-lyase: metC3 (CLPA_c26350), mccB (CLPA_c32590); cysteine-S-conjugate beta-lyase: patB (CLPA_c13060).
Selenohomocysteine => L-Selenomethionine. Selenohomocysteine + 5-Methyltetrahydropteroyltri-L-glutamate <=> L-Selenomethionine + Tetrahydropteroyltri-L-glutamate (R09365, EC 2.1.1.13). Catalysed by 5-methyltetrahydrofolate--homocysteine methyltransferase: metH (CLPA_c25080).
L-Selenomethionine => Selenomethionyl-tRNA(Met). ATP + L-Selenomethionine + tRNA(Met) <=> AMP + Diphosphate + Selenomethionyl-tRNA(Met) (R04773, EC 6.1.1.10). Catalysed by methionyl-tRNA synthetase: metG (CLPA_c01650).
L-Selenocysteine => L-Selenocystathionine. O-Succinyl-L-homoserine + L-Selenocysteine <=> L-Selenocystathionine + Succinate (R04946, EC 2.5.1.48). Catalysed by cystathionine gamma-synthase: metC4.
Selenite => Hydrogen selenide. Hydrogen selenide + 3 NADP+ + 3 H2O <=> Selenite + 3 NADPH + 5 H+ (R03596, EC 1.8.1.9). Catalysed by thioredoxin reductase (NADPH): trxB2 (CLPA_c36160), CLPA_c38100.
Methylselenic acid => Methaneselenol. 2 NADPH + 2 H+ + Methylselenic acid <=> 2 NADP+ + 2 H2O + Methaneselenol (R09372, EC 1.8.1.9). Catalysed by thioredoxin reductase (NADPH): trxB2, CLPA_c38100.

This pathway is Selenocompound metabolism - Clostridium pasteurianum DSM 525 = ATCC 6013.
KEGG pathway cpat00450
Class: Metabolism > Metabolism of other amino acids
